Organism: Mycobacterium fragae. Proteins placed by automatic annotation (unreviewed entries).

Sub-pathway: L-glutamate from L-proline
Step 1 of 2: proline dehydrogenase (EC 1.5.5.2). Genes: AWC06_05915 (A0A1X1V764)
  L-proline + a quinone = (S)-1-pyrroline-5-carboxylate + a quinol + H(+) [RHEA:23784]
Step 2 of 2: L-glutamate gamma-semialdehyde dehydrogenase (EC 1.2.1.88). Genes: AWC06_05910 (A0A1X1V6C6)
  L-glutamate 5-semialdehyde + NAD(+) + H2O = L-glutamate + NADH + 2 H(+) [RHEA:30235]

Pathway: L-proline degradation into L-glutamate (amino-acid degradation) in Mycobacterium fragae.
